Glutathione biosynthesis in Arsukibacterium ikkense

Class: Sulfur metabolism. Proteins placed by automatic annotation (unreviewed entries).

Sub-pathway: glutathione from L-cysteine and L-glutamate
Step 1 of 2: glutamate--cysteine ligase (EC 6.3.2.2). Genes: gshA (WG68_09215, A0A0M2V8Q9)
  L-cysteine + L-glutamate + ATP = gamma-L-glutamyl-L-cysteine + ADP + phosphate + H(+) [RHEA:13285]
Step 2 of 2: glutathione synthase (EC 6.3.2.3). Genes: gshB (WG68_16865, A0A0M2V3I3), gshB (WG68_03010, A0A0M2VCS5)
  gamma-L-glutamyl-L-cysteine + glycine + ATP = glutathione + ADP + phosphate + H(+) [RHEA:13557]
